Bacterial chemotaxis - Sodalis praecaptivus
KEGG pathway sod02030
Organism: Sodalis praecaptivus (Prokaryotes > Bacteria > Enterobacteria > Sodalis)
Genes are placed on KEGG's reference pathway by orthology. The organism may not use every step.
Class: Cellular Processes > Cell motility

[Interactions and regulation (reference wiring, genes placed by orthology)]
- cheA activates cheY and cheB by phosphorylation.
- cheB activates and inhibits tar/tap by demethylation.
- tar/tap activates the complex of cheW + cheA.
- cheY acts indirectly on the complex of fliN2/fliN + fliM2/fliM + fliG2/fliG.
- The complex of fliN2/fliN + fliM2/fliM + fliG2/fliG acts indirectly on the complex of motA2/motA + motB2/motB.
- cheR activates and inhibits tar/tap by methylation.
- cheZ inhibits cheY by dephosphorylation.
- fliN2/fliN inhibits cheY by dephosphorylation.
- D-Ribose activates Sant_3727 [rbsB] group (Sant_3727 [rbsB], Sant_2310 [rbsB], Sant_2392 [rbsB], Sant_0209 [rbsB]).
- D-Galactose activates mglB.
- Dipeptide activates dppA/Sant_P0144 [dppA].
- dppA/Sant_P0144 [dppA] activates tap.
- tap activates the complex of cheW + cheA.
- Serine activates tar.
- tar activates the complex of cheW + cheA.

[Genes]
- tar (Sant_0619): Methyl-accepting chemotaxis protein Asp sensing [K05874]
- tap (Sant_0620): Methyl-accepting chemotaxis protein Ser sensing [K05877]
- Sant_3727: ABC transporter periplasmic sugar-binding protein [K10439]
- Sant_2310: Putative ABC-type sugar transport system, periplasmic component [K10439]
- Sant_2392: Periplasmic binding protein/LacI transcriptionalregulator [K10439]
- Sant_0209: ABC transporter, subtrate-binding protein [K10439]
- mglB (Sant_1433): D-galactose-binding periplasmic protein [K10540]
- dppA (Sant_0163): Periplasmic dipeptide transport protein [K12368]
- Sant_P0144: Periplasmic dipeptide ABC transporter [K12368]
- cheA (Sant_0617): Signal transduction histidine kinase [K03407; EC 2.7.13.3]
- cheW (Sant_0618): Chemotaxis protein [K03408]
- cheY (Sant_0623): Chemotaxis regulatory protein [K03413]
- cheZ (Sant_0624): Chemotaxis protein [K03414]
- cheB (Sant_0622): Chemotaxis-specific methylesterase [K03412; EC 3.1.1.61, 3.5.1.44]
- cheR (Sant_0621): Chemotaxis protein methyltransferase [K00575; EC 2.1.1.80]
- fliG2 (Sant_0654): Flagellar motor switch protein [K02410]
- fliG (Sant_0154): Flagellar motor switch protein [K02410]
- fliM2 (Sant_0648): Flagellar motor switch protein [K02416]
- fliM (Sant_0148): Flagellar motor switch protein [K02416]
- fliN2 (Sant_0647): Flagellar motor switch protein [K02417]
- fliN (Sant_0147): Flagellar motor switch protein [K02417]
- motA2 (Sant_0615): Chemotaxis protein [K02556]
- motA (Sant_0125): Chemotaxis protein [K02556]
- motB2 (Sant_0616): Flagellar motor protein [K02557]
- motB (Sant_0126): Chemotaxis protein [K02557]
